Translation elongation

Organism: Oryza sativa
Source: Plant Reactome R-OSA-1112987; GO: translational elongation (GO:0006414)

Inferred computationally, by protein orthology, from the curated rice pathway; names of forms and residue numbers follow that pathway's proteins.

Part of: Protein metabolism: translation

Steps in order:

Reaction 1: eEF1A complexes with GTP
Equation: Homologues of eEF1A + GTP => eEF1A:GTP (name copied from entity in Homo sapiens)
Location: cytosol
Enzyme or catalyst: Homologues of eEF1A, guanyl nucleotide binding
Where:
  Homologues of eEF1A = any of REFA1, O64937
  O64937 = any of REFA1
  eEF1A:GTP (name copied from entity in Homo sapiens) = complex of Homologues of eEF1A, GTP
Next: step 2

Reaction 2: eEF1A:GTP:aminoacyl tRNA ternary complex formation
Equation: eEF1A:GTP (name copied from entity in Homo sapiens) + Aminoacyl-tRNA => eEF1A:GTP:aminoacyl-tRNA complex (name copied from entity in Homo sapiens)
Location: cytosol
Where:
  Aminoacyl-tRNA = any of Ala-tRNA(Ala), Arg-tRNA(Arg), Asn-tRNA(Asn), Asp-tRNA(Asp), Cys-tRNA(Cys), Gln-tRNA(Gln), Glu-tRNA(Glu), Gly-tRNA(Gly), His-tRNA(His), Ile-tRNA(Ile), Leu-tRNA(Leu), Lys-tRNA(Lys), Met-tRNA(Met), Phe-tRNA(Phe), Pro-tRNA(Pro), Ser-tRNA(Ser), Thr-tRNA(Thr), Trp-tRNA(Trp), Tyr-tRNA(Tyr), Val-tRNA(Val)
  eEF1A:GTP:aminoacyl-tRNA complex (name copied from entity in Homo sapiens) = complex of eEF1A:GTP (name copied from entity in Homo sapiens), Aminoacyl-tRNA
Next: step 3

Reaction 3: Aminoacyl-tRNA binds to the ribosome at the A-site
Equation: eEF1A:GTP:aminoacyl-tRNA complex (name copied from entity in Homo sapiens) + 80S:Met-tRNAi:mRNA (name copied from entity in Homo sapiens) => 80S:aminoacyl tRNA:mRNA:eEF1A:GTP (name copied from entity in Homo sapiens)
Location: cytosol
Where:
  80S:Met-tRNAi:mRNA (name copied from entity in Homo sapiens) = complex of 80S ribosome (name copied from entity in Homo sapiens), mRNA, Met-tRNAi
  80S ribosome (name copied from entity in Homo sapiens) = complex of 40S ribosomal complex (name copied from entity in Homo sapiens), 60S ribosomal complex (name copied from entity in Homo sapiens)
  40S ribosomal complex (name copied from entity in Homo sapiens) = complex of Homologues of 40S small ribosomal protein 10, Homologues of 40S small ribosomal protein 11, Homologues of 40S small ribosomal protein 12, Homologues of 40S small ribosomal protein 13, Homologues of 40S small ribosomal protein 14, Homologues of 40S small ribosomal protein 15, Homologues of 40S small ribosomal protein 16, Homologues of 40S small ribosomal protein 17, Homologues of 40S small ribosomal protein 18, RPS19A, Homologues of 40S small ribosomal protein 1A, Ghost homologue of 40S small ribosomal protein 2, Homologues of 40S small ribosomal protein 20, LOC_Os03g46490, Homologues of 40S small ribosomal protein 23, Homologues of 40S small ribosomal protein 24, Homologues of 40S small ribosomal protein 25, Homologues of 40S small ribosomal protein 26, Homologues of 40S small ribosomal protein 27, Ghost homologue of 40S small ribosomal protein 27A, Ghost homologue of 40S small ribosomal protein 28, Homologues of 40S small ribosomal protein 29, Homologues of 40S small ribosomal protein 3, Homologues of 40S small ribosomal protein 30, Homologues of 40S small ribosomal protein 3A, 2 Homologues of 40S small ribosomal protein 4, Homologues of 40S small ribosomal protein 5, Homologues of 40S small ribosomal protein 6, Homologues of 40S small ribosomal protein 7, Homologues of 40S small ribosomal protein 8, Homologues of 40S small ribosomal protein 9, Homologues of 40S small ribosomal protein P4, Ghost homologue of 18S rRNA
  Homologues of 40S small ribosomal protein 10 = any of LOC_Os01g73160, Q9AYP4
  Q9AYP4 = any of RPS10-2, RPS10-1
  Homologues of 40S small ribosomal protein 11 = any of LOC_Os04g42380, A3AXC5, LOC_Os04g52361, Q8H4T5, A2XXG3, Q0JA68, LOC_Os08g10608
  A3AXC5 = any of LOC_Os07g37780, LOC_Os04g52361, LOC_Os04g52354, LOC_Os07g37770
  Q8H4T5 = any of LOC_Os04g52354, LOC_Os07g37780
  A2XXG3 = any of LOC_Os04g52354, LOC_Os07g37780
  Q0JA68 = any of LOC_Os07g37770, LOC_Os04g52354, LOC_Os07g37780, LOC_Os04g52361
  Homologues of 40S small ribosomal protein 12 = any of LOC_Os07g12650, LOC_Os07g05580
  Homologues of 40S small ribosomal protein 13 = any of Os08g0117200, Os08g0117300
  Homologues of 40S small ribosomal protein 14 = any of LOC_Os02g06700, A2XT84, A6MZM7, B9FF36, Q01IS6, Q7XSA6
  A2XT84 = any of LOC_Os04g33750, LOC_Os02g33140
  A6MZM7 = any of LOC_Os02g06700, LOC_Os04g33750, LOC_Os02g33140
  B9FF36 = any of LOC_Os02g33140, LOC_Os04g33750
  Q01IS6 = any of LOC_Os02g33140, LOC_Os04g33750
  Q7XSA6 = any of LOC_Os02g33140, LOC_Os04g33750
  Homologues of 40S small ribosomal protein 15 = any of RPS15, LOC_Os03g58430
  Homologues of 40S small ribosomal protein 16 = any of A2ZB00, Q0IQF7
  A2ZB00 = any of RPS16A
  Q0IQF7 = any of RPS16A
  Homologues of 40S small ribosomal protein 17 = any of LOC_Os03g01900, LOC_Os10g27190
  Homologues of 40S small ribosomal protein 18 = any of LOC_Os07g07770, LOC_Os07g07719.1, A2YIM5, Q8H588, Q8H590
  A2YIM5 = any of LOC_Os07g07709, LOC_Os03g58050
  Q8H588 = any of LOC_Os03g58050, LOC_Os07g07709
  Q8H590 = any of LOC_Os07g07709, LOC_Os03g58050
  Homologues of 40S small ribosomal protein 1A = any of LOC_Os02g15610, LOC_Os07g10720, LOC_Os02g27760
  Homologues of 40S small ribosomal protein 20 = any of LOC_Os10g08930, RPS20, LOC_Os03g14530
  Homologues of 40S small ribosomal protein 23 = any of LOC_Os01g61814.1, LOC_Os03g60400, LOC_Os10g20910
  Homologues of 40S small ribosomal protein 24 = any of LOC_Os06g36160, LOC_Os01g52490, Q0DBK8, LOC_Os02g13530
  Q0DBK8 = any of LOC_Os06g36160, LOC_Os02g13530
  Homologues of 40S small ribosomal protein 25 = any of LOC_Os08g44480, LOC_Os11g05562, LOC_Os09g39540
  Homologues of 40S small ribosomal protein 26 = any of LOC_Os05g39960, RPS26
  Homologues of 40S small ribosomal protein 27 = any of LOC_Os04g27860, LOC_Os02g27769, LOC_Os04g32710
  Homologues of 40S small ribosomal protein 29 = any of Q7XZX4, A2ZG71, LOC_Os12g32380, B8BM32
  Q7XZX4 = any of LOC_Os03g56241, LOC_Os11g41610
  A2ZG71 = any of LOC_Os03g56241, LOC_Os11g41610
  B8BM32 = any of LOC_Os11g41610, LOC_Os03g56241
  Homologues of 40S small ribosomal protein 3 = any of LOC_Os07g41750, LOC_Os03g38000
  Homologues of 40S small ribosomal protein 30 = any of Q6K853, B9F436, B8AEE7, B9FRR9
  Q6K853 = any of LOC_Os06g07580, LOC_Os02g56014
  B9F436 = any of LOC_Os02g56014, LOC_Os06g07580
  B8AEE7 = any of LOC_Os06g07580, LOC_Os02g56014
  B9FRR9 = any of LOC_Os06g07580, LOC_Os02g56014
  Homologues of 40S small ribosomal protein 3A = any of LOC_Os02g18550, LOC_Os12g21798, RPS3A
  Homologues of 40S small ribosomal protein 4 = any of LOC_Os05g30530, LOC_Os01g25610.1, RPS4
  Homologues of 40S small ribosomal protein 5 = any of LOC_Os01g01060, LOC_Os11g29190
  Homologues of 40S small ribosomal protein 6 = any of LOC_Os07g42950, LOC_Os03g27260
  Homologues of 40S small ribosomal protein 7 = any of RPS7, LOC_Os02g21900, LOC_Os03g18570, LOC_Os03g18580, Q0DSN8
  Q0DSN8 = any of LOC_Os03g18570, LOC_Os03g18580
  Homologues of 40S small ribosomal protein 8 = any of LOC_Os04g28180, RPS8
  Homologues of 40S small ribosomal protein 9 = any of LOC_Os11g38949.2, B8ANT6, LOC_Os03g26229, Q2R1J7, A2ZKN7, A2ZFU0, LOC_Os03g05980, A2ZKN9, A2ZFU3, LOC_Os07g43510, A6N0R9, Q2R1J8
  B8ANT6 = any of LOC_Os03g05980, LOC_Os11g38959
  Q2R1J7 = any of LOC_Os11g38959, LOC_Os03g05980
  A2ZKN7 = any of LOC_Os11g38959, LOC_Os03g05980
  A2ZFU0 = any of LOC_Os03g05980, LOC_Os11g38959
  A2ZKN9 = any of LOC_Os03g05980, LOC_Os11g38959
  A2ZFU3 = any of LOC_Os11g38959, LOC_Os03g05980
  A6N0R9 = any of LOC_Os11g38959, LOC_Os03g05980
  Q2R1J8 = any of LOC_Os03g05980, LOC_Os11g38959
  Homologues of 40S small ribosomal protein P4 = any of LOC_Os03g08440, LOC_Os07g42450, LOC_Os03g28410.1
  60S ribosomal complex (name copied from entity in Homo sapiens) = complex of Homologues of 60S acidic ribosomal protein P0, Homologues of 60S acidic ribosomal protein P1, Homologues of 60S acidic ribosomal protein P2, Homologues of 60S ribosomal protein L10, Homologues of 60S ribosomal protein L10a, Homologues of 60S ribosomal protein L11, Homologues of 60S ribosomal protein L12, Homologues of 60S ribosomal protein L13, Homologues of 60S ribosomal protein L13a, Homologues of 60S ribosomal protein L14, Homologues of 60S ribosomal protein L15, Homologues of 60S ribosomal protein L17, Homologues of 60S ribosomal protein L18, Homologues of 60S ribosomal protein L18a, Homologues of 60S ribosomal protein L19, Homologues of 60S ribosomal protein L21, Homologues of 60S ribosomal protein L22, Homologues of 60S ribosomal protein L23, Homologues of 60S ribosomal protein L23a, Homologues of 60S ribosomal protein L24, 2 Homologues of 60S ribosomal protein L26, Homologues of 60S ribosomal protein L27, Homologues of 60S ribosomal protein L27a, Homologues of 60S ribosomal protein L28, Homologues of 60S ribosomal protein L29, 2 Homologues of 60S ribosomal protein L3, Homologues of 60S ribosomal protein L30, Homologues of 60S ribosomal protein L31, Homologues of 60S ribosomal protein L32, Homologues of 60S ribosomal protein L34, Homologues of 60S ribosomal protein L35, Homologues of 60S ribosomal protein L35a, Homologues of 60S ribosomal protein L36, Homologues of 60S ribosomal protein L37, Homologues of 60S ribosomal protein L37a, Homologues of 60S ribosomal protein L38, Homologues of 60S ribosomal protein L39, Homologues of 60S ribosomal protein L4, Ghost homologue of 60S ribosomal protein L40, Ghost homologue of 60S ribosomal protein L41, Homologues of 60S ribosomal protein L44, Ghost homologue of 60S ribosomal protein L5, Homologues of 60S ribosomal protein L6, Homologues of 60S ribosomal protein L7, Homologues of 60S ribosomal protein L7a, Homologues of 60S ribosomal protein L8, Homologues of 60S ribosomal protein L9, Ghost homologue of 5S rRNA, Ghost homologue of 5.8S rRNA, Ghost homologue of 28S rRNA
  Homologues of 60S acidic ribosomal protein P0 = any of LOC_Os12g03880, LOC_Os11g04070, 60SP0
  Homologues of 60S acidic ribosomal protein P1 = any of LOC_Os08g02340
  Homologues of 60S acidic ribosomal protein P2 = any of LOC_Os05g37330, LOC_Os08g15180, LOC_Os01g09510, LOC_Os07g14750, LOC_Os02g32760, LOC_Os07g28710
  Homologues of 60S ribosomal protein L10 = any of SC34, SG12, LOC_Os03g21470
  Homologues of 60S ribosomal protein L10a = any of RPL10A, LOC_Os02g21660, LOC_Os08g44380, LOC_Os01g64090
  Homologues of 60S ribosomal protein L11 = any of A2YDY2, LOC_Os01g10820, B9F4H0, Q0DK10, B8AEL1, LOC_Os02g14059
  A2YDY2 = any of LOC_Os06g35730, RPL11
  B9F4H0 = any of LOC_Os02g14059, LOC_Os01g10820
  Q0DK10 = any of RPL11, LOC_Os06g35730
  B8AEL1 = any of LOC_Os01g10820, LOC_Os02g14059
  Homologues of 60S ribosomal protein L12 = any of LOC_Os04g50990, LOC_Os02g47140
  Homologues of 60S ribosomal protein L13 = any of LOC_Os08g06560.1, LOC_Os03g37970, LOC_Os06g02510
  Homologues of 60S ribosomal protein L13a = any of LOC_Os07g01870, LOC_Os03g54860, LOC_Os03g54890
  Homologues of 60S ribosomal protein L14 = any of LOC_Os02g40880, LOC_Os04g43540
  Homologues of 60S ribosomal protein L15 = any of B9FNL6, B8AW24, A6N1F6, A2XJ89, Q6ATD9, Q0DJI7, Q8H8S1
  B9FNL6 = any of LOC_Os05g19370, LOC_Os03g40180
  B8AW24 = any of LOC_Os05g19370, LOC_Os03g40180
  A6N1F6 = any of LOC_Os05g19370, LOC_Os03g40180
  A2XJ89 = any of LOC_Os05g19370, LOC_Os03g40180
  Q6ATD9 = any of LOC_Os05g19370, LOC_Os03g40180
  Q0DJI7 = any of LOC_Os03g40180, LOC_Os05g19370
  Q8H8S1 = any of LOC_Os05g19370, LOC_Os03g40180
  Homologues of 60S ribosomal protein L17 = any of LOC_Os09g08430, LOC_Os08g41810
  Homologues of 60S ribosomal protein L18 = any of LOC_Os03g22180, LOC_Os07g47780, LOC_Os05g06310
  Homologues of 60S ribosomal protein L18a = any of LOC_Os05g49030, RPL18A, LOC_Os01g47660
  Homologues of 60S ribosomal protein L19 = any of LOC_Os03g38260, LOC_Os03g21940
  Homologues of 60S ribosomal protein L21 = any of LOC_Os03g04750, LOC_Os10g32820
  Homologues of 60S ribosomal protein L22 = any of LOC_Os03g22340, LOC_Os07g47710
  Homologues of 60S ribosomal protein L23 = any of LOC_Os03g04590, A2Z8B9, B8AMV3, A6N167, Q9AV77
  A2Z8B9 = any of LOC_Os02g56960, LOC_Os03g04590, LOC_Os10g32920
  B8AMV3 = any of LOC_Os03g04590, LOC_Os02g56960, LOC_Os10g32920
  A6N167 = any of LOC_Os03g04590, LOC_Os02g56960, LOC_Os10g32920
  Q9AV77 = any of LOC_Os10g32920, LOC_Os02g56960, LOC_Os03g04590
  Homologues of 60S ribosomal protein L23a = any of LOC_Os04g42270, LOC_Os01g24690
  Homologues of 60S ribosomal protein L24 = any of LOC_Os01g59990, LOC_Os07g12250, LOC_Os05g40820
  Homologues of 60S ribosomal protein L26 = any of LOC_Os01g04730, LOC_Os11g05370, LOC_Os12g05430
  Homologues of 60S ribosomal protein L27 = any of LOC_Os02g18380, LOC_Os10g41470
  Homologues of 60S ribosomal protein L27a = any of LOC_Os02g07890, LOC_Os03g29460, LOC_Os07g42170
  Homologues of 60S ribosomal protein L28 = any of LOC_Os02g57540, LOC_Os05g46430, LOC_Os01g51020.1
  Homologues of 60S ribosomal protein L29 = any of A2WNY2, Q9FP55
  A2WNY2 = any of LOC_Os05g28750, LOC_Os01g19840
  Q9FP55 = any of LOC_Os05g28750, LOC_Os01g19840
  Homologues of 60S ribosomal protein L3 = any of LOC_Os11g06750, RPL3
  Homologues of 60S ribosomal protein L30 = any of LOC_Os01g59730, RPL30, LOC_Os05g41110
  Homologues of 60S ribosomal protein L31 = any of LOC_Os02g48660, LOC_Os08g39500, LOC_Os06g21480
  Homologues of 60S ribosomal protein L32 = any of LOC_Os09g32520, LOC_Os09g32532, LOC_Os08g41300, LOC_Os09g32500
  Homologues of 60S ribosomal protein L34 = any of LOC_Os09g24690, LOC_Os08g06040, LOC_Os08g33920
  Homologues of 60S ribosomal protein L35 = any of LOC_Os04g30730, LOC_Os02g30050, LOC_Os06g51530
  Homologues of 60S ribosomal protein L35a = any of LOC_Os02g54470, Q6I608, A2Y7A6
  Q6I608 = any of LOC_Os05g48220, LOC_Os05g48310
  A2Y7A6 = any of LOC_Os05g48310, LOC_Os05g48220
  Homologues of 60S ribosomal protein L36 = any of LOC_Os05g38520, LOC_Os01g62350
  Homologues of 60S ribosomal protein L37 = any of LOC_Os02g02130, LOC_Os08g03450, LOC_Os02g56990
  Homologues of 60S ribosomal protein L37a = any of LOC_Os01g48770.2, Os05g0557000
  Homologues of 60S ribosomal protein L38 = any of B8B772, Q8GVY2, Q75IN7, B8BKA7
  B8B772 = any of LOC_Os07g36254, LOC_Os11g24610
  Q8GVY2 = any of LOC_Os11g24610, LOC_Os07g36254
  Q75IN7 = any of LOC_Os11g24610, LOC_Os07g36254
  B8BKA7 = any of LOC_Os07g36254, LOC_Os11g24610
  Homologues of 60S ribosomal protein L39 = any of RPL39C, RPL39B
  Homologues of 60S ribosomal protein L4 = any of LOC_Os07g08330, LOC_Os03g58204
  Homologues of 60S ribosomal protein L44 = any of A6N0K7, Q0D5Z3, Q8H5N0, Q0D5Z2
  A6N0K7 = any of LOC_Os07g33880, LOC_Os07g33979, LOC_Os07g26740, LOC_Os07g33921, LOC_Os07g33997, LOC_Os07g33898
  Q0D5Z3 = any of LOC_Os07g33979, LOC_Os07g33880, LOC_Os07g33921, LOC_Os07g33997, LOC_Os07g26740, LOC_Os07g33898
  Q8H5N0 = any of LOC_Os07g33898, LOC_Os07g33921, LOC_Os07g33979, LOC_Os07g33997, LOC_Os07g33880, LOC_Os07g26740
  Q0D5Z2 = any of LOC_Os07g33880, LOC_Os07g33921, LOC_Os07g33898, LOC_Os07g33979, LOC_Os07g33997, LOC_Os07g33860, LOC_Os07g26740
  Homologues of 60S ribosomal protein L6 = any of LOC_Os02g37862, LOC_Os04g39700
  Homologues of 60S ribosomal protein L7 = any of LOC_Os08g13690, LOC_Os04g51630
  Homologues of 60S ribosomal protein L7a = any of LOC_Os01g70010, P35685
  P35685 = any of RPL7A-2, RPL7A-1
  Homologues of 60S ribosomal protein L8 = any of LOC_Os12g38000
  Homologues of 60S ribosomal protein L9 = any of LOC_Os02g01332, RPL9
  80S:aminoacyl tRNA:mRNA:eEF1A:GTP (name copied from entity in Homo sapiens) = complex of eEF1A:GTP:aminoacyl-tRNA complex (name copied from entity in Homo sapiens), 80S:Met-tRNAi:mRNA (name copied from entity in Homo sapiens)
Next: step 4

Reaction 4: Hydrolysis of eEF1A:GTP
Equation: 80S:aminoacyl tRNA:mRNA:eEF1A:GTP (name copied from entity in Homo sapiens) => 80S:Met-tRNAi:mRNA:aminoacyl-tRNA (name copied from entity in Homo sapiens) + eEF1A:GDP (name copied from entity in Homo sapiens) + Pi
Location: cytosol
Enzyme or catalyst: 80S ribosome (name copied from entity in Homo sapiens), GTPase activity (EC 3.6.5.-)
Where:
  80S:Met-tRNAi:mRNA:aminoacyl-tRNA (name copied from entity in Homo sapiens) = complex of 80S:Met-tRNAi:mRNA (name copied from entity in Homo sapiens), Aminoacyl-tRNA
  eEF1A:GDP (name copied from entity in Homo sapiens) = complex of Homologues of eEF1A, GDP
Next: step 5

Reaction 5: Peptide transfer from P-site tRNA to the A-site tRNA
Equation: 80S:Met-tRNAi:mRNA:aminoacyl-tRNA (name copied from entity in Homo sapiens) => 80S Ribosome:mRNA:peptidyl-tRNA with elongating peptide (name copied from entity in Homo sapiens)
Location: cytosol
Enzyme or catalyst: 80S ribosome (name copied from entity in Homo sapiens), peptidyltransferase activity (EC 2.3.2.12)
Where:
  80S Ribosome:mRNA:peptidyl-tRNA with elongating peptide (name copied from entity in Homo sapiens) = complex of 80S ribosome (name copied from entity in Homo sapiens), peptidyl-tRNA with elongated peptide, mRNA
Next: step 7

Reaction 6: GTP-binding activates eEF2
Equation: Homologues of eEF2 + GTP => eEF2:GTP (name copied from entity in Homo sapiens)
Location: cytosol
Where:
  Homologues of eEF2 = any of LOC_Os01g53900, LOC_Os02g32030, LOC_Os01g52470.1, LOC_Os04g02820
  eEF2:GTP (name copied from entity in Homo sapiens) = complex of Homologues of eEF2, GTP
Next: step 7

Reaction 7: Translocation of ribosome by 3 bases in the 3' direction
Equation: 80S Ribosome:mRNA:peptidyl-tRNA with elongating peptide (name copied from entity in Homo sapiens) + eEF1A:GTP:aminoacyl-tRNA complex (name copied from entity in Homo sapiens) + eEF2:GTP (name copied from entity in Homo sapiens) => 80S Ribosome:mRNA:peptidyl-tRNA with elongating peptide (name copied from entity in Homo sapiens) + eEF1A:GDP (name copied from entity in Homo sapiens) + eEF2:GDP (name copied from entity in Homo sapiens) + 2 Pi
Location: cytosol
Where:
  eEF2:GDP (name copied from entity in Homo sapiens) = complex of Homologues of eEF2, GDP
Leads on, in another pathway, to: GTP bound eRF3:eRF1 complex binds the peptidyl tRNA:mRNA:80S Ribosome complex (in Translation termination)

Participating genes (202): 60SP0, LOC_Os01g01060, LOC_Os01g04730, LOC_Os01g09510, LOC_Os01g10820, LOC_Os01g19840, LOC_Os01g24690, LOC_Os01g25610.1, LOC_Os01g47660, LOC_Os01g48770.2, LOC_Os01g51020.1, LOC_Os01g52470.1, LOC_Os01g52490, LOC_Os01g53900, LOC_Os01g59730, LOC_Os01g59990, LOC_Os01g61814.1, LOC_Os01g62350, LOC_Os01g64090, LOC_Os01g70010, LOC_Os01g73160, LOC_Os02g01332, LOC_Os02g02130, LOC_Os02g06700, LOC_Os02g07890, LOC_Os02g13530, LOC_Os02g14059, LOC_Os02g15610, LOC_Os02g18380, LOC_Os02g18550, LOC_Os02g21660, LOC_Os02g21900, LOC_Os02g27760, LOC_Os02g27769, LOC_Os02g30050, LOC_Os02g32030, LOC_Os02g32760, LOC_Os02g33140, LOC_Os02g37862, LOC_Os02g40880, LOC_Os02g47140, LOC_Os02g48660, LOC_Os02g54470, LOC_Os02g56014, LOC_Os02g56960, LOC_Os02g56990, LOC_Os02g57540, LOC_Os03g01900, LOC_Os03g04590, LOC_Os03g04750, LOC_Os03g05980, LOC_Os03g08440, LOC_Os03g14530, LOC_Os03g18570, LOC_Os03g18580, LOC_Os03g21470, LOC_Os03g21940, LOC_Os03g22180, LOC_Os03g22340, LOC_Os03g26229, LOC_Os03g27260, LOC_Os03g28410.1, LOC_Os03g29460, LOC_Os03g37970, LOC_Os03g38000, LOC_Os03g38260, LOC_Os03g40180, LOC_Os03g46490, LOC_Os03g54860, LOC_Os03g54890, LOC_Os03g56241, LOC_Os03g58050, LOC_Os03g58204, LOC_Os03g58430, LOC_Os03g60400, LOC_Os04g02820, LOC_Os04g27860, LOC_Os04g28180, LOC_Os04g30730, LOC_Os04g32710, LOC_Os04g33750, LOC_Os04g39700, LOC_Os04g42270, LOC_Os04g42380, LOC_Os04g43540, LOC_Os04g50990, LOC_Os04g51630, LOC_Os04g52354, LOC_Os04g52361, LOC_Os05g06310, LOC_Os05g19370, LOC_Os05g28750, LOC_Os05g30530, LOC_Os05g37330, LOC_Os05g38520, LOC_Os05g39960, LOC_Os05g40820, LOC_Os05g41110, LOC_Os05g46430, LOC_Os05g48220, LOC_Os05g48310, LOC_Os05g49030, LOC_Os06g02510, LOC_Os06g07580, LOC_Os06g21480, LOC_Os06g35730, LOC_Os06g36160, LOC_Os06g51530, LOC_Os07g01870, LOC_Os07g05580, LOC_Os07g07709, LOC_Os07g07719.1, LOC_Os07g07770, LOC_Os07g08330, LOC_Os07g10720, LOC_Os07g12250, LOC_Os07g12650, LOC_Os07g14750, LOC_Os07g26740, LOC_Os07g28710, LOC_Os07g33860, LOC_Os07g33880, LOC_Os07g33898, LOC_Os07g33921, LOC_Os07g33979, LOC_Os07g33997, LOC_Os07g36254, LOC_Os07g37770, LOC_Os07g37780, LOC_Os07g41750, LOC_Os07g42170, LOC_Os07g42450, LOC_Os07g42950, LOC_Os07g43510, LOC_Os07g47710, LOC_Os07g47780, LOC_Os08g02340, LOC_Os08g03450, LOC_Os08g06040, LOC_Os08g06560.1, LOC_Os08g10608, LOC_Os08g13690, LOC_Os08g15180, LOC_Os08g33920, LOC_Os08g39500, LOC_Os08g41300, LOC_Os08g41810, LOC_Os08g44380, LOC_Os08g44480, LOC_Os09g08430, LOC_Os09g24690, LOC_Os09g32500, LOC_Os09g32520, LOC_Os09g32532, LOC_Os09g39540, LOC_Os10g08930, LOC_Os10g20910, LOC_Os10g27190, LOC_Os10g32820, LOC_Os10g32920, LOC_Os10g41470, LOC_Os11g04070, LOC_Os11g05370, LOC_Os11g05562, LOC_Os11g06750, LOC_Os11g24610, LOC_Os11g29190, LOC_Os11g38949.2, LOC_Os11g38959, LOC_Os11g41610, LOC_Os12g03880, LOC_Os12g05430, LOC_Os12g21798, LOC_Os12g32380, LOC_Os12g38000, Os05g0557000, Os08g0117200, Os08g0117300, REFA1, RPL10A, RPL11, RPL18A, RPL3, RPL30, RPL39B, RPL39C, RPL7A-1, RPL7A-2, RPL9, RPS10-1, RPS10-2, RPS15, RPS16A, RPS19A, RPS20, RPS26, RPS3A, RPS4, RPS7, RPS8, SC34, SG12